Phenylalanine metabolism - Luidia clathrata (European starfish)
KEGG pathway arun00360
Organism: Luidia clathrata (European starfish) (Eukaryotes > Animals > other Deuterostomes > Echinoderms)
Genes are placed on KEGG's reference pathway by orthology. The organism may not use every step.
Class: Metabolism > Amino acid metabolism

## Reactions
* Phenylpyruvate <=> L-Phenylalanine. L-Phenylalanine + 2-Oxoglutarate <=> Phenylpyruvate + L-Glutamate (R00694, EC 2.6.1.1, 2.6.1.5). Catalysed by tyrosine aminotransferase: 117288759; aspartate aminotransferase, cytoplasmic: 117294972; aspartate aminotransferase, mitochondrial: 117289564.
* Phenylpyruvate => 2-Hydroxyphenylacetate. Phenylpyruvate + Oxygen <=> 2-Hydroxyphenylacetate + CO2 (R01372, EC 1.13.11.27). Catalysed by 4-hydroxyphenylpyruvate dioxygenase: 117290676.
* Phenylacetaldehyde <=> Phenylacetic acid. Phenylacetaldehyde + NAD+ + H2O <=> Phenylacetic acid + NADH + H+ (R02536, EC 1.2.1.5). Catalysed by aldehyde dehydrogenase (NAD(P)+): 117299256.
* Phenylacetaldehyde <=> Phenylacetic acid. Phenylacetaldehyde + NADP+ + H2O <=> Phenylacetic acid + NADPH + H+ (R02537, EC 1.2.1.5). Catalysed by aldehyde dehydrogenase (NAD(P)+): 117299256.
* Phenylpyruvate <=> 2-Hydroxy-3-phenylpropenoate (R01378, EC 5.3.2.1). Catalysed by phenylpyruvate tautomerase: 117290113, 117290254, 117290882, 117301599.
* L-Phenylalanine => Phenethylamine. L-Phenylalanine <=> Phenethylamine + CO2 (R00699, EC 4.1.1.28). Catalysed by aromatic-L-amino-acid/L-tryptophan decarboxylase: 117290426, 117290891, 117302638.
* Phenethylamine <=> Phenylacetaldehyde. Phenethylamine + Oxygen + H2O <=> Phenylacetaldehyde + Ammonia + Hydrogen peroxide (R02613, EC 1.4.3.4). Catalysed by monoamine oxidase: 117289023, 117292672, 117298441, 117299418, 117302871, 117302882.
* L-Phenylalanine => L-Tyrosine. Tetrahydrobiopterin + L-Phenylalanine + Oxygen <=> Dihydrobiopterin + L-Tyrosine + H2O (R01795, EC 1.14.16.1). Catalysed by phenylalanine-4-hydroxylase: 117291205, 117291677, 117291818.
